# Lipid metabolism > glycerolipid biosynthesis > triacylglycerol

Organism: Oryza alta
Source: MapMan bin assignment (PLAZA 5.0)

Lipid metabolism > glycerolipid biosynthesis > triacylglycerol > acyl-CoA:diacylglycerol acyltransferase activities (10):
- GWHGAZTO039337
- GWHGAZTO032646
- GWHGAZTO082193
- GWHGAZTO038345
- GWHGAZTO088059
- GWHGAZTO033162
- GWHGAZTO081689
- GWHGAZTO072052
- GWHGAZTO087108
- GWHGAZTO020414

Lipid metabolism > glycerolipid biosynthesis > triacylglycerol > phospholipid:diacylglycerol acyltransferase activities (2):
GWHGAZTO051611, GWHGAZTO098032

Identifier: 5.2.3
Parent bin: Lipid metabolism > glycerolipid biosynthesis
Child terms with annotated genes: Lipid metabolism > glycerolipid biosynthesis > triacylglycerol > acyl-CoA:diacylglycerol acyltransferase activities (10); Lipid metabolism > glycerolipid biosynthesis > triacylglycerol > phospholipid:diacylglycerol acyltransferase activities (2)
